Organism: Cytobacillus horneckiae. Proteins placed by automatic annotation (unreviewed entries).

Sub-pathway: CDP-diacylglycerol from sn-glycerol 3-phosphate
Step 3 of 3: phosphatidate cytidylyltransferase (EC 2.7.7.41). Genes: CWS20_02625 (A0A2N0ZLX9)
  a 1,2-diacyl-sn-glycero-3-phosphate + CTP + H(+) = a CDP-1,2-diacyl-sn-glycerol + diphosphate [RHEA:16229]

Pathway: CDP-diacylglycerol biosynthesis (phospholipid metabolism) in Cytobacillus horneckiae.
